DNM1: predicted functional interactions
Reactome functional interaction network. Organism: Homo sapiens.

DNM1 has a predicted functional interaction (classifier score) with BIN1 (0.91), DNM1L (0.90), DNM2 (0.93), FNBP1 (0.96), GRB2 (0.96), HSPA8 (0.91), ITSN1 (0.96), LRRK2 (0.91), NME1 (0.91), PACSIN1 (0.96), PACSIN2 (0.91), PACSIN3 (0.91), SH3GL1 (0.96), SNX33 (0.91), SNX9 (0.91).